Phosphatidylethanolamine biosynthesis in Eubucco bourcierii

Class: Phospholipid metabolism. Proteins placed by automatic annotation (unreviewed entries).

Other members. Genes: Pisd (EUBBOU_R11025, A0A7K8Y4F3)
